Organism: Nonomuraea solani. Proteins placed by automatic annotation (unreviewed entries).

Sub-pathway: chorismate from D-erythrose 4-phosphate and phosphoenolpyruvate
Step 1 of 7: 3-deoxy-7-phosphoheptulonate synthase (EC 2.5.1.54). Genes: SAMN05444920_12528 (A0A1H6EYU4)
  D-erythrose 4-phosphate + phosphoenolpyruvate + H2O = 7-phospho-2-dehydro-3-deoxy-D-arabino-heptonate + phosphate [RHEA:14717]
Step 2 of 7: 3-dehydroquinate synthase (EC 4.2.3.4). Genes: aroB (SAMN05444920_102535, A0A1H5Z4H9)
  7-phospho-2-dehydro-3-deoxy-D-arabino-heptonate = 3-dehydroquinate + phosphate [RHEA:21968]
Step 3 of 7: 3-dehydroquinate dehydratase (EC 4.2.1.10). Genes: aroQ (SAMN05444920_102534, A0A1H5Z3Y3)
  3-dehydroquinate = 3-dehydroshikimate + H2O [RHEA:21096]
Step 4 of 7: shikimate dehydrogenase (NADP(+)) (EC 1.1.1.25); quinate/shikimate dehydrogenase [NAD(P)(+)] (EC 1.1.1.282); quinate/shikimate dehydrogenase (NAD(+)) (EC 1.1.1.24). Genes: aroE (SAMN05444920_106179, A0A1H6DRZ9)
  shikimate + NADP(+) = 3-dehydroshikimate + NADPH + H(+) [RHEA:17737]
  L-quinate + NAD(+) = 3-dehydroquinate + NADH + H(+) [RHEA:22364]
  shikimate + NAD(+) = 3-dehydroshikimate + NADH + H(+) [RHEA:17741]
Step 5 of 7: shikimate kinase (EC 2.7.1.71). Genes: aroK (SAMN05444920_102536, A0A1H5Z441), aroK (SAMN05444920_108117, A0A1H6E6S6)
  shikimate + ATP = 3-phosphoshikimate + ADP + H(+) [RHEA:13121]
Step 6 of 7: 3-phosphoshikimate 1-carboxyvinyltransferase (EC 2.5.1.19). Genes: aroA (SAMN05444920_102748, A0A1H5ZN15), aroA (SAMN05444920_14336, A0A1H6F0U8)
  3-phosphoshikimate + phosphoenolpyruvate = 5-O-(1-carboxyvinyl)-3-phosphoshikimate + phosphate [RHEA:21256]
Step 7 of 7: chorismate synthase (EC 4.2.3.5). Genes: aroC (SAMN05444920_102537, A0A1H5Z478)
  5-O-(1-carboxyvinyl)-3-phosphoshikimate = chorismate + phosphate [RHEA:21020]

Pathway: chorismate biosynthesis (metabolic intermediate biosynthesis) in Nonomuraea solani.
